Organism: Pseudomonas cremoricolorata. Proteins placed by automatic annotation (unreviewed entries).

Other members. Genes: lspA (LK03_02345, A0A089WNX3)

Pathway: lipoprotein biosynthesis (signal peptide cleavage) (protein modification) in Pseudomonas cremoricolorata.
